One subsystem of AGORA2 Bacteroides uniformis ERR2230138, a genome-scale metabolic model of Bacteroides uniformis ERR2230138, version 2.01: 12 reactions and 12 genes.

1. adenylsuccinate lyase, EC 4.3.2.2
   N6-(1,2-Dicarboxyethyl)-AMP <=> AMP + Fumarate  (cytosol)
   Genes: ERR2230138.contigs.RAST.CDS.890

2. adenylosuccinate lyase, EC 4.3.2.2
   (S)-2-[5-Amino-1-(5-phospho-D-ribosyl)imidazole-4-carboxamido]succinate <=> 5-Amino-1-(5-Phospho-D-ribosyl)imidazole-4-carboxamide + Fumarate  (cytosol)
   Genes: ERR2230138.contigs.RAST.CDS.890

3. Phosphoribosylaminoimidazolecarboxamide Formyltransferase, EC 2.1.2.3
   10-Formyltetrahydrofolate + 5-Amino-1-(5-Phospho-D-ribosyl)imidazole-4-carboxamide <=> 5-Formamido-1-(5-phospho-D-ribosyl)imidazole-4-carboxamide + 5,6,7,8-Tetrahydrofolate  (cytosol)
   Genes: (ERR2230138.contigs.RAST.CDS.1202 or ERR2230138.contigs.RAST.CDS.451) and (ERR2230138.contigs.RAST.CDS.451 or ERR2230138.contigs.RAST.CDS.1202)

4. IMP Cyclohydrolase, EC 2.1.2.3, 3.5.4.10
   H2O + IMP <=> 5-Formamido-1-(5-phospho-D-ribosyl)imidazole-4-carboxamide  (cytosol)
   Genes: (ERR2230138.contigs.RAST.CDS.451 or ERR2230138.contigs.RAST.CDS.1202) and (ERR2230138.contigs.RAST.CDS.451 or ERR2230138.contigs.RAST.CDS.1202)

5. Glutamine Phosphoribosyldiphosphate Amidotransferase, EC 2.4.2.14
   L-glutamine + H2O + 5-Phospho-alpha-D-ribose 1-diphosphate => L-glutamate + Diphosphate + 5-Phospho-beta-D-ribosylamine  (cytosol)
   Genes: ERR2230138.contigs.RAST.CDS.2787 or ERR2230138.contigs.RAST.CDS.2493

6. phosphoribosylglycinamide synthetase, EC 6.3.4.13
   ATP + Glycine + 5-Phospho-beta-D-ribosylamine => ADP + N1-(5-Phospho-D-ribosyl)glycinamide + H+ + phosphate  (cytosol)
   Genes: ERR2230138.contigs.RAST.CDS.3393

7. phosphoribosylglycinamide formyltransferase, irreversible, EC 2.1.2.2
   10-Formyltetrahydrofolate + N1-(5-Phospho-D-ribosyl)glycinamide => N2-Formyl-N1-(5-phospho-D-ribosyl)glycinamide + H+ + 5,6,7,8-Tetrahydrofolate  (cytosol)
   Genes: ERR2230138.contigs.RAST.CDS.4071

8. Phosphoribosylformylglycinamidine Synthase, EC 6.3.5.3
   ATP + N2-Formyl-N1-(5-phospho-D-ribosyl)glycinamide + L-glutamine + H2O => ADP + 2-(Formamido)-N1-(5-phospho-D-ribosyl)acetamidine + L-glutamate + H+ + phosphate  (cytosol)
   Genes: ERR2230138.contigs.RAST.CDS.1948 and unknown gene and ERR2230138.contigs.RAST.CDS.1948

9. phosphoribosylaminoimidazole synthase, EC 6.3.3.1
   ATP + 2-(Formamido)-N1-(5-phospho-D-ribosyl)acetamidine => ADP + 5-amino-1-(5-phospho-D-ribosyl)imidazole + 2 H+ + phosphate  (cytosol)
   Genes: ERR2230138.contigs.RAST.CDS.4329

10. Phosphoribosylaminoimidazole carboxylase, EC 4.1.1.21
   5-amino-1-(5-phospho-D-ribosyl)imidazole + ATP + Bicarbonate => 5-amino-1-(5-phospho-D-ribosyl)imidazole-4-carboxylate + ADP + H+ + phosphate  (cytosol)
   Genes: unknown gene and ERR2230138.contigs.RAST.CDS.3576

11. phosphoribosylaminoimidazolesuccinocarboxamide synthase, EC 6.3.2.6
   5-amino-1-(5-phospho-D-ribosyl)imidazole-4-carboxylate + L-aspartate + ATP => (S)-2-[5-Amino-1-(5-phospho-D-ribosyl)imidazole-4-carboxamido]succinate + ADP + H+ + phosphate  (cytosol)
   Genes: ERR2230138.contigs.RAST.CDS.4322

12. GAR transformylase-T, EC 2.1.2.-
   ATP + Formate + N1-(5-Phospho-D-ribosyl)glycinamide => ADP + N2-Formyl-N1-(5-phospho-D-ribosyl)glycinamide + H+ + phosphate  (cytosol)
   Genes: ERR2230138.contigs.RAST.CDS.2737

Subsystem: Purine synthesis